Organism: Biomaibacter acetigenes SK-G1, genome GCF_003691585.1 (Clostridia); 10 of 14 orthologous groups of one pathway present.

- GlnS, Glutamyl-tRNA synthetase (COG0008; EC 6.1.1.17): D2962_RS13615 (WP_122015291.1, 492 aa)
  tRNA(Glu) + L-glutamate + ATP = L-glutamyl-tRNA(Glu) + AMP + diphosphate
- HemA, Glutamyl-tRNA reductase (COG0373; EC 1.2.1.70): D2962_RS02880 (WP_122014073.1, 419 aa)
  (S)-4-amino-5-oxopentanoate + tRNA(Glu) + NADP(+) = L-glutamyl-tRNA(Glu) + NADPH + H(+)
- HemL, Glutamate-1-semialdehyde aminotransferase (COG0001; EC 5.4.3.8): D2962_RS02905 (WP_174232493.1, 426 aa)
  (S)-4-amino-5-oxopentanoate = 5-aminolevulinate
- HemB, Delta-aminolevulinic acid dehydratase (porphobilinogen synthase) (COG0113; EC 4.2.1.24): D2962_RS02895 (WP_122014075.1, 324 aa)
  2 5-aminolevulinate = porphobilinogen + 2 H2O + H(+)
- HemC, Porphobilinogen deaminase (COG0181; EC 2.5.1.61): D2962_RS02885 (WP_245984873.1, 311 aa)
  4 porphobilinogen + H2O = hydroxymethylbilane + 4 NH4(+)
- HemD, Uroporphyrinogen-III synthase (COG1587; EC 4.2.1.75): D2962_RS02890 (WP_122014074.1, 506 aa)
  hydroxymethylbilane = uroporphyrinogen III + H2O
- HemE, Uroporphyrinogen-III decarboxylase (COG0407; EC 4.1.1.37): D2962_RS10715 (WP_122014967.1, 341 aa), D2962_RS10730 (WP_122014969.1, 199 aa), D2962_RS10735 (WP_120765863.1, 342 aa)
  uroporphyrinogen III + 4 H(+) = coproporphyrinogen III + 4 CO2
- HemN, Coproporphyrinogen III oxidase, SAM-dependent (COG0635; EC 1.3.98.3): D2962_RS06290 (WP_122014511.1, 375 aa)
  coproporphyrinogen III + 2 S-adenosyl-L-methionine = protoporphyrinogen IX + 2 5'-deoxyadenosine + 2 L-methionine + 2 CO2
- FldA, Protoporphyrinogen IX dehydrogenase (menaquionone) (COG0716; EC 1.3.5.3): D2962_RS14545 (WP_120768770.1, 156 aa)
  protoporphyrinogen IX + 3 a quinone = protoporphyrin IX + 3 a quinol
- CysG2, Siroheme synthase (precorrin-2 oxidase/ferrochelatase domain) (COG1648; EC 1.3.1.76): D2962_RS02900 (WP_122014076.1, 196 aa)
  precorrin-2 + NAD(+) = sirohydrochlorin + NADH + 2 H(+)
Not found in this genome: HemF (COG0408), HemY (COG1232), HemJ (COG1981), HemH (COG0276)

Pathway or system: Heme biosynthesis.
